# Cell wall organisation > hemicellulose > heteromannan > biosynthesis > mannan synthase activities > mannan synthase (CSLD)

Organism: Tarenaya hassleriana
Source: MapMan bin assignment (PLAZA 5.0)

Genes assigned to this bin (7):
THA.LOC104798495, THA.LOC104801036, THA.LOC104801292, THA.LOC104820885, THA.LOC104824730, THA.LOC104825951, THA.LOC104827212

Identifier: 21.2.3.1.1.2
Parent bin: Cell wall organisation > hemicellulose > heteromannan > biosynthesis > mannan synthase activities
